Organism: Clupea harengus. Proteins placed by automatic annotation (unreviewed entries).

Member: thymidylate synthase (EC 2.1.1.45). Genes: tyms (A0A6P8GL94)
  dUMP + (6R)-5,10-methylene-5,6,7,8-tetrahydrofolate = 7,8-dihydrofolate + dTMP [RHEA:12104]

Pathway: dTTP biosynthesis (pyrimidine metabolism) in Clupea harengus.
